CD22
Organism: Callithrix jacchus

Receptors in cell-cell communication lists:
1. PTPRC: listed by ConnectomeDB2025; inferred from the human pair; PMID 12115612, 7537381